One subsystem of EMBL GEMs Bacillus wakoensis JCM 9140, a genome-scale metabolic model of Bacillus wakoensis JCM 9140: 85 reactions and 79 genes.
The model file names no subsystems; reactions are grouped by the subsystem or pathway that their identifiers have in BiGG, VMH, KEGG or MetaCyc, so a group may be only a fragment of its pathway.

1. S-Propane-1,2-diol facilitated transport
   (S)-Propane-1,2-diol [extracellular space] ⇌ (S)-Propane-1,2-diol [cytosol]

2. Lacaldehyde reductase (S-propane-1,2-diol forming), EC 1.1.1.77
   H+ + L-Lactaldehyde + NADH ⇌ (S)-Propane-1,2-diol + NAD+  (cytosol)
   Genes: WP_034745070.1

3. 2hh24dd hydratase
   H2O + 2-Hydroxyhepta-2-4-dienedioate → 2,4-Dihydroxyhept-2-enedioate  (cytosol)
   Genes: WP_034746484.1

4. 2,4-dihydroxyhept-2-ene-1,7-dioic acid aldolase, EC 4.1.2.52
   2,4-Dihydroxyhept-2-enedioate → Pyruvate + Succinic semialdehyde  (cytosol)

5. 5-dehydro-D-gluconate reductase, EC 1.1.1.69
   5-Dehydro-D-gluconate + H+ + NADPH ⇌ D-Gluconate + NADP+  (cytosol)
   Genes: WP_034743854.1 or WP_034747300.1

6. Arbutin 6-phosphate glucohydrolase, EC 3.2.1.86
   Arbutin 6-phosphate + H2O → D-Glucose 6-phosphate + Hydroquinone  (cytosol)
   Genes: WP_034744174.1

7. Phosphoglucomutase, EC 5.4.2.5
   D-Glucose 1-phosphate ⇌ D-Glucose 6-phosphate  (cytosol)
   Genes: WP_034748524.1

8. N-acetylmuramate 6-phosphate hydrolase, EC 4.2.1.126
   N-acetylmuramate 6-phosphate + H2O → N-Acetyl-D-glucosamine 6-phosphate + D-Lactate  (cytosol)

9. N-acetylglucosamine-6-phosphate deacetylase, EC 3.5.1.25
   N-Acetyl-D-glucosamine 6-phosphate + H2O → Acetate + D-Glucosamine 6-phosphate  (cytosol)
   Genes: WP_034744883.1

10. Glucosamine-6-phosphate deaminase, EC 3.5.99.6
   D-Glucosamine 6-phosphate + H2O → D-Fructose 6-phosphate + Ammonium  (cytosol)

11. D-fructose 6-phosphate phosphatase
   D-Fructose 6-phosphate + H2O → D-Fructose + Phosphate  (cytosol)
   Genes: WP_034743387.1 or WP_081727662.1

12. Hexokinase (D-fructose:ATP), EC 2.7.1.4
   ATP + D-Fructose → ADP + D-Fructose 6-phosphate + H+  (cytosol)
   Genes: WP_034743870.1

13. Mannitol-1-phosphate 5-dehydrogenase, EC 1.1.1.17
   D-Mannitol 1-phosphate + NAD+ ⇌ D-Fructose 6-phosphate + H+ + NADH  (cytosol)
   Genes: WP_034746044.1

14. Mannose-6-phosphate isomerase, EC 5.3.1.8
   D-Mannose 6-phosphate ⇌ D-Fructose 6-phosphate  (cytosol)
   Genes: WP_034742239.1 or WP_034747325.1

15. Xylose isomerase, EC 5.3.1.5
   D-Glucose ⇌ D-Fructose  (cytosol)
   Genes: WP_034748529.1

16. N-acetylmannosamine 6-phosphate epimerase, EC 5.1.3.9
   N-Acetyl-D-mannosamine 6-phosphate ⇌ N-Acetyl-D-glucosamine 6-phosphate  (cytosol)

17. Alcohol dehydrogenase (methanol), EC 1.1.1.244
   Methanol + NAD+ ⇌ Formaldehyde + H+ + NADH  (cytosol)
   Genes: WP_081727532.1

18. Alcohol dehydrogenase (glycerol), EC 1.1.1.72
   D-Glyceraldehyde + H+ + NADH ⇌ Glycerol + NAD+  (cytosol)
   Genes: WP_034745070.1

19. Glycerol dehydrogenase, EC 1.1.1.6
   Glycerol + NAD+ → Dihydroxyacetone + H+ + NADH  (cytosol)
   Genes: WP_052002098.1 or WP_052002099.1

20. Glycerol kinase, EC 2.7.1.30
   ATP + Glycerol → ADP + Glycerol 3-phosphate + H+  (cytosol)
   Genes: WP_034744649.1

21. Glycerol-3-phosphatase, EC 3.1.3.21
   Glycerol 3-phosphate + H2O → Glycerol + Phosphate  (cytosol)
   Genes: WP_034743387.1 or WP_081727662.1

22. Alcohol dehydrogenase (butanol), EC 1.1.1, 1.1.1.-
   NAD+ + Butanol ⇌ Butanal + H+ + NADH  (cytosol)
   Genes: WP_034745070.1 or WP_034748327.1 or WP_081727532.1

23. Aldehyde dehydrogenase (butanal, NAD)
   Butanal + H2O + NAD+ → Butyrate (n-C4:0) + 2 H+ + NADH  (cytosol)
   Genes: WP_034746456.1

24. Aldehyde dehydrogenase (propanal, NADP)
   H2O + NADP+ + Propanal → 2 H+ + NADPH + Propionate (n-C3:0)  (cytosol)
   Genes: WP_034751264.1

25. Propionate kinase, EC 2.7.2.15
   ADP + Propanoyl phosphate ⇌ ATP + Propionate (n-C3:0)  (cytosol)
   Genes: WP_034744833.1

26. Allantoate amidohydrolase, EC 3.5.3.9
   Allantoate + 2 H+ + 2 H2O → CO2 + 2 Ammonium + (-)-Ureidoglycolate  (cytosol)
   Genes: WP_034745327.1 or WP_034749027.1 or WP_052002113.1

27. N-acetyl-D-mannosamine kinase, EC 2.7.1.60
   N-Acetyl-D-mannosamine + ATP → N-Acetyl-D-mannosamine 6-phosphate + ADP + H+  (cytosol)
   Genes: WP_034743763.1

28. L-fucose isomerase, EC 5.3.1.3
   D Arabinose ⇌ D-Ribulose  (cytosol)
   Genes: WP_034741134.1

29. L-arabinose isomerase, EC 5.3.1.4
   L-Arabinose ⇌ L-Ribulose  (cytosol)
   Genes: WP_034749452.1

30. L-ribulokinase (L-ribulose), EC 2.7.1.16
   ATP + L-Ribulose → ADP + H+ + L-Ribulose 5-phosphate  (cytosol)
   Genes: WP_034749447.1

31. L-ribulose-phosphate 4-epimerase, EC 5.1.3.4
   L-Ribulose 5-phosphate ⇌ D-Xylulose 5-phosphate  (cytosol)
   Genes: WP_034749085.1 or WP_034749449.1

32. Arginine deiminase, EC 3.5.3.6
   L-Arginine + H2O → L-Citrulline + Ammonium  (cytosol)
   Genes: WP_034750826.1

33. 3,5-cyclic-nucleotide phosphodiesterase
   H2O + Cyclic diguanosine monophosphate → H+ + 5-Phosphoguanylyl(3->5)guanosine  (cytosol)
   Genes: WP_034741998.1 or WP_034748668.1 or WP_034749798.1 or WP_034749833.1 or WP_052002008.1 or WP_052002210.1 or WP_052002344.1 or WP_052002368.1 or WP_081727656.1 or WP_081727665.1

34. Deoxyribokinase, EC 2.7.1.15
   ATP + Deoxyribose → 2-Deoxy-D-ribose 5-phosphate + ADP + H+  (cytosol)
   Genes: WP_034744355.1

35. Deoxyribose-phosphate aldolase, EC 4.1.2.4
   2-Deoxy-D-ribose 5-phosphate → Acetaldehyde + Glyceraldehyde 3-phosphate  (cytosol)
   Genes: WP_034747418.1

36. Aldehyde dehydrogenase (acetaldehyde, NAD), EC 1.2.1.5
   Acetaldehyde + H2O + NAD+ → Acetate + 2 H+ + NADH  (cytosol)
   Genes: WP_034745066.1 or WP_034746456.1 or WP_034751264.1

37. Aldehyde dehydrogenase (acetaldehyde, NADP), EC 1.2.1.5
   Acetaldehyde + H2O + NADP+ → Acetate + 2 H+ + NADPH  (cytosol)
   Genes: WP_034751264.1

38. Tagatose-bisphosphate aldolase, EC 4.1.2.40
   D-Tagatose 1,6-biphosphate ⇌ Dihydroxyacetone phosphate + Glyceraldehyde 3-phosphate  (cytosol)

39. Alkaline phosphatase, EC 3.1.3.2
   Dihydroxyacetone phosphate + H2O → Dihydroxyacetone + Phosphate  (cytosol)
   Genes: WP_034750211.1

40. Phosphopentomutase 2 (deoxyribose), EC 5.4.2.7
   2-Deoxy-D-ribose 1-phosphate ⇌ 2-Deoxy-D-ribose 5-phosphate  (cytosol)
   Genes: WP_034743923.1

41. Beta-fructofuranosidase, EC 3.2.1.26
   H2O + Sucrose 6-phosphate → D-Fructose + D-Glucose 6-phosphate  (cytosol)
   Genes: WP_034747174.1

42. Fructose-1-phosphate kinase, EC 2.7.1.56
   ATP + D-Fructose 1-phosphate → ADP + D-Fructose 1,6-bisphosphate + H+  (cytosol)
   Genes: WP_034745377.1

43. A-galactosidase (melibiose), EC 3.2.1.22
   H2O + Melibiose → D-Galactose + D-Glucose  (cytosol)

44. Galactokinase, EC 2.7.1.6
   ATP + D-Galactose ⇌ ADP + Alpha-D-Galactose 1-phosphate + H+  (cytosol)
   Genes: WP_034748753.1

45. Galactitol-1-phosphate dehydrogenase, EC 1.1.1.251, 1.1.1.
   Galactitol 1-phosphate + NAD+ ⇌ H+ + NADH + D-Tagatose 6-phosphate  (cytosol)
   Genes: WP_034743452.1

46. Phosphofructokinase, EC 2.7.1.56
   ATP + D-Tagatose 6-phosphate → ADP + H+ + D-Tagatose 1,6-biphosphate  (cytosol)
   Genes: WP_034743337.1

47. Hydroxypyruvate isomerase, EC 5.3.1.22
   Hydroxypyruvate ⇌ 2-Hydroxy-3-oxopropanoate  (cytosol)

48. Tartronate semialdehyde reductase, EC 1.1.1.60
   2-Hydroxy-3-oxopropanoate + H+ + NADH ⇌ (R)-Glycerate + NAD+  (cytosol)
   Genes: WP_034750090.1

49. Hydroxypyruvate reductase (NADH), EC 1.1.1.81
   H+ + Hydroxypyruvate + NADH → (R)-Glycerate + NAD+  (cytosol)
   Genes: WP_034741553.1 or WP_034745926.1 or WP_034748324.1

50. Hydroxypyruvate reductase (NADPH), EC 1.1.1.81
   H+ + Hydroxypyruvate + NADPH → (R)-Glycerate + NADP+  (cytosol)
   Genes: WP_034745926.1

51. Ketoinositol reductase
   Myo-Inositol + NADP+ ⇌ H+ + NADPH + 2-Inosose  (cytosol)
   Genes: WP_034749643.1

52. Lactaldehyde dehydrogenase, EC 1.2.1.22
   H2O + L-Lactaldehyde + NAD+ → 2 H+ + L-Lactate + NADH  (cytosol)
   Genes: WP_034746456.1 or WP_034748327.1 or WP_034751264.1

53. Methylmalonyl-CoA mutase
   Succinyl-CoA → (S)-Methylmalonyl-CoA  (cytosol)
   Genes: WP_081727655.1

54. Methylmalonyl-CoA decarboxylase, EC 4.1.1.9
   H+ + (S)-Methylmalonyl-CoA → CO2 + Propanoyl-CoA  (cytosol)

55. Phosphate acetyltransferase, EC 2.3.1.8
   Phosphate + Propanoyl-CoA → CoA + Propanoyl phosphate  (cytosol)
   Genes: WP_034747140.1

56. Methylmalonyl-CoA epimerase, EC 5.1.99.1
   (R)-Methylmalonyl-CoA ⇌ (S)-Methylmalonyl-CoA  (cytosol)
   Genes: WP_034742336.1

57. Methylmalonyl-CoA mutase, EC 5.4.99.2
   Succinyl-CoA → (R)-Methylmalonyl-CoA  (cytosol)
   Genes: WP_081727655.1

58. Maltose trehalose isomerase, EC 5.4.99.16
   Trehalose ⇌ Maltose  (cytosol)

59. 3-oxoacid CoA-transferase (Succinyl-CoA: 3-methylbutanoate)
   Succinyl-CoA + 3-Methylbutanoic acid ⇌ Succinate + Isovaleryl-CoA  (cytosol)

60. 4-methyl-2-oxopentaoate dehydrogenase (ferredoxin)
   4-Methyl-2-oxopentanoate + CoA + Ferredoxin (oxidized form 4:2) ⇌ CO2 + H+ + Isovaleryl-CoA + Ferredoxin (reduced form 4:2)  (cytosol)

61. 3-methyl-2-oxopentanoate dehydrogenase (ferredoxin)
   (S)-3-Methyl-2-oxopentanoate + CoA + Ferredoxin (oxidized form 4:2) ⇌ CO2 + H+ + 2-Methylbutanoyl-CoA + Ferredoxin (reduced form 4:2)  (cytosol)

62. 2-oxopent-4-enoate hydratase, EC 4.2.1.80
   H2O + 2-Oxopent-4-enoate → 4-Hydroxy-2-oxopentanoate  (cytosol)
   Genes: WP_034746484.1

63. 4-hydroxy-2-oxopentanoate aldolase, EC 4.1.3.39
   4-Hydroxy-2-oxopentanoate → Acetaldehyde + Pyruvate  (cytosol)
   Genes: WP_034746490.1 or WP_034748609.1

64. Phenylacetate-CoA ligase, EC 6.2.1.30
   ATP + CoA + Phenylacetic acid → AMP + Phenylacetyl-CoA + Diphosphate  (cytosol)
   Genes: WP_052002007.1

65. Ring 1,2-phenylacetyl-CoA epoxidase (NADPH)
   H+ + NADPH + O2 + Phenylacetyl-CoA → H2O + NADP+ + Ring 1,2-epoxyphenylacetyl-CoA  (cytosol)

66. Ring 1,2-epoxyphenylacetyl-CoA isomerase (oxepin-CoA forming)
   Ring 1,2-epoxyphenylacetyl-CoA ⇌ 2-oxepin-2(3H)-ylideneacetyl-CoA  (cytosol)
   Genes: WP_034747137.1

67. Oxepin-CoA hydrolase/ 3-oxo-5,6-dehydrosuberyl-CoA semialdehyde dehydrogenase (NADP+)
   2-oxepin-2(3H)-ylideneacetyl-CoA + 2 H2O + NADP+ → 3-oxo-5,6-dehydrosuberyl-CoA + 2 H+ + NADPH  (cytosol)

68. 3-oxo-5,6-dehydrosuberyl-CoA thiolase, EC 2.3.1.223
   3-oxo-5,6-dehydrosuberyl-CoA + CoA → 2,3-dehydroadipyl-CoA + Acetyl-CoA  (cytosol)

69. 2,3-dehydroadipyl-CoA hydratase, EC 4.2.1.17
   2,3-dehydroadipyl-CoA + H2O ⇌ (3S)-3-Hydroxyadipyl-CoA  (cytosol)
   Genes: WP_034743640.1 or WP_034747991.1

70. 3-hydroxyadipyl-CoA dehydrogenase (NAD+), EC 1.1.1.35
   (3S)-3-Hydroxyadipyl-CoA + NAD+ ⇌ H+ + NADH + 3-Oxoadipyl-CoA  (cytosol)

71. Phosphoglycolate phosphatase, EC 3.1.3.18
   2-Phosphoglycolate + H2O → Glycolate + Phosphate  (cytosol)
   Genes: WP_034743692.1 or WP_034744524.1 or WP_034745808.1 or WP_034747905.1

72. Phosphomannomutase, EC 5.4.2.8
   D-Mannose 1-phosphate ⇌ D-Mannose 6-phosphate  (cytosol)
   Genes: WP_034742239.1 or WP_034744637.1

73. Mannose 6-phosphate phosphatase
   H2O + D-Mannose 6-phosphate → D-Mannose + Phosphate  (cytosol)
   Genes: WP_034743387.1 or WP_034749173.1 or WP_081727662.1

74. Hexokinase (D-mannose:ATP), EC 2.7.1.7
   ATP + D-Mannose → ADP + H+ + D-Mannose 6-phosphate  (cytosol)

75. Phosphopentomutase, EC 5.4.2, 5.4.2.2, 5.4.2.7
   Alpha-D-Ribose 1-phosphate ⇌ Alpha-D-Ribose 5-phosphate  (cytosol)
   Genes: WP_034743923.1

76. Ribose 5-phosphate phosphatase
   H2O + Alpha-D-Ribose 5-phosphate → Phosphate + D-Ribose  (cytosol)
   Genes: WP_034743387.1 or WP_081727662.1

77. Ribokinase, EC 2.7.1.15
   ATP + D-Ribose → ADP + H+ + Alpha-D-Ribose 5-phosphate  (cytosol)
   Genes: WP_034744355.1

78. L(+)-tartrate dehydratase, EC 4.2.1.32
   L-tartrate → H2O + Oxaloacetate  (cytosol)

79. Trehalose-6-phosphate hydrolase, EC 3.2.1.93
   H2O + Alpha,alpha'-Trehalose 6-phosphate → D-Glucose 6-phosphate + D-Glucose  (cytosol)
   Genes: WP_034745369.1

80. Alpha,alpha-trehalase, EC 3.2.1.28
   H2O + Trehalose → 2 D-Glucose  (cytosol)
   Genes: WP_034744555.1

81. UDPglucose 4-epimerase, EC 5.1.3.2
   UDPglucose ⇌ UDPgalactose  (cytosol)
   Genes: WP_034747059.1 or WP_034750248.1 or WP_034750509.1 or WP_034751145.1

82. Xylose isomerase, EC 5.3.1.5
   D-Xylose ⇌ D-Xylulose  (cytosol)
   Genes: WP_034748529.1

83. Xylulokinase, EC 2.7.1.17
   ATP + D-Xylulose → ADP + H+ + D-Xylulose 5-phosphate  (cytosol)
   Genes: WP_034748553.1

84. L-xylulokinase, EC 2.7.1.53
   ATP + L-Xylulose → ADP + H+ + L-Xylulose 5-phosphate  (cytosol)

85. L-xylulose 5-phosphate 3-epimerase, EC 5.1.3.22
   L-Xylulose 5-phosphate → L-Ribulose 5-phosphate  (cytosol)
   Genes: WP_034749449.1

Subsystem: Alternate Carbon Metabolism